One subsystem of 2137581.3 (emmamglass/ProbioticsAndWomensHealth), a genome-scale metabolic model of Ellagibacter isourolithinifaciens: 7 reactions and 8 genes.
The model file names no subsystems; reactions are grouped by the subsystem or pathway that their identifiers have in BiGG, VMH, KEGG or MetaCyc, so a group may be only a fragment of its pathway.
The model names genes by KEGG entries, such as ele:Elen_2897. These are probably homologs, not this organism's own genes.

1. 6-Methylthiopurine 5'-Monophosphate Ribonucleotide:Diphosphate Phospho-D-Ribosyltransferase, EC 2.4.2.8
   6-Methylmercaptopurine + PRPP <=> 6-Methylthioinosine-5'-monophosphate + PPi + H+  (cytosol)
   Genes: ele:Elen_2897

2. 6-Thioinosine 5'-Monophosphate:Diphosphate Phospho-D-Ribosyltransferase, EC 2.4.2.8
   Mercaptopurine + PRPP <=> 6-Thioinosine 5'-monophosphate + PPi + H+  (cytosol)
   Genes: ele:Elen_2897

3. 6-thioinosine 5'-monophosphate:NAD+ oxidoreductase, EC 1.1.1.205
   NAD + 6-Thioinosine 5'-monophosphate + H2O <=> 6-Thioxanthine 5'-monophosphate + NADH + H+  (cytosol)
   Genes: dol:Dole_1886 or moy:CVS54_01025 or sdi:SDIMI_v3c07870 or halp:DOS48_04445 or aeq:AEQU_1873

4. 6-Thioxanthine 5'-Monophosphate:L-Glutamine Amido-Ligase (Amp-Forming), EC 6.3.5.2
   H2O + ATP + L-Glutamine + 6-Thioxanthine 5'-monophosphate <=> 6-Thioguanosine monophosphate + PPi + AMP + L-Glutamate + 3 H+  (cytosol)
   Genes: pcat:Pcatena_14720

5. 6-Thioguanosine Monophosphate:Diphosphate Phospho-D-Ribosyltransferase, EC 2.4.2.8
   Thioguanine + PRPP <=> PPi + H+ + 6-Thioguanosine monophosphate  (cytosol)
   Genes: ele:Elen_2897

6. acetyl-CoA:acetylhydrazine N-acetyltransferase, EC 2.3.1.5
   Acetylhydrazine + Acetyl-CoA => Diacetylhydrazine + CoA  (cytosol)
   Genes: palb:EJC50_24400

7. acetyl-CoA: isoniazid N-acetyltransferase, EC 2.3.1.5
   Isoniazid + Acetyl-CoA => N-Acetylisoniazid + CoA  (cytosol)
   Genes: palb:EJC50_24400

Genes: dol:Dole_1886, moy:CVS54_01025, sdi:SDIMI_v3c07870, halp:DOS48_04445, aeq:AEQU_1873, pcat:Pcatena_14720, ele:Elen_2897, palb:EJC50_24400

Subsystem: Drug metabolism - other enzymes